phaeogem Chordaria linearis: ethanol degradation IV
Organism: Chordaria linearis
3 reactions and 16 genes.

1. RXN66-1
   ethanol + hydrogen peroxide → 2 H2O + acetaldehyde  (cytosol)
   Genes: (C_linearis_contig11_1196_1) or (C_linearis_contig7_14455_1)

2. Acetaldehyde:NAD+ oxidoreductase (RXN66-3)
   acetaldehyde + H2O + NAD+ → acetate + NADH + 2 H+  (cytosol)
   Genes: (C_linearis_contig59_12849_1) or (C_linearis_contig57_12663_1) or (C_linearis_contig44_10850_1) or (C_linearis_contig2_4729_1) or (C_linearis_contig35_8981_1) or (C_linearis_contig36_9050_1) or (C_linearis_contig52_12093_1) or (C_linearis_contig52_12093_1 and C_linearis_contig59_12849_1) or (C_linearis_contig31_8307_1) or (C_linearis_contig42_10427_1) or (C_linearis_contig22_5572_1) or (C_linearis_contig8_15653_1 and C_linearis_contig8_15674_1) or (C_linearis_contig8_15653_1)

3. Acetate:CoA ligase (AMP-forming) (ACETATE--COA-LIGASE-RXN)
   CoA + acetate + ATP ⇌ acetyl-CoA + diphosphate + AMP  (cytosol)
   Genes: (C_linearis_contig63_13666_1) or (C_linearis_contig76_15221_1)